ELP1: predicted functional interactions
Reactome functional interaction network. Organism: Homo sapiens.

ELP1 has a predicted functional interaction (classifier score) with DPH3 (0.89), URM1 (0.89).